Sulfur metabolism in Nitrosomonas sp. Is79A3
Subsystem of KBase model GCF_000219585.1, a genome-scale metabolic model of Nitrosomonas sp. Is79A3. It holds 3 reactions and 4 genes.
The model file names no subsystems; reactions are grouped by the subsystem or pathway that their identifiers have in BiGG, VMH, KEGG or MetaCyc, so a group may be only a fragment of its pathway.

1. AMP,sulfite:thioredoxin-disulfide oxidoreductase(adenosine-5'-phosphosulfate-forming), EC 1.8.4.10
   APS + trdrd → AMP + H+ + Sulfite + trdox  (cytosol)
   Genes: NIT79A3_RS16715 and NIT79A3_RS01550 and NIT79A3_RS03810

2. hydrogen-sulfide:NADP+ oxidoreductase, EC 1.8.1.2, 1.8.2.2
   3 H2O + 3 NADP + H2S ⇌ 3 NADPH + 3 H+ + Sulfite  (cytosol)
   Genes: NIT79A3_RS16725

3. adenosine 3',5'-bisphosphate,sulfite:oxidized-thioredoxin oxidoreductase (3'-phosphoadenosine-5'-phosphosulfate -forming), EC 1.8.4.8
   3-phosphoadenylylsulfate + trdrd → Adenosine 3-5-bisphosphate + H+ + Sulfite + trdox  (cytosol)
   Genes: NIT79A3_RS16715 and NIT79A3_RS01550 and NIT79A3_RS03810

Genes: NIT79A3_RS16715, NIT79A3_RS01550, NIT79A3_RS03810, NIT79A3_RS16725